AGORA2 Providencia rustigianii DSM 4541: Sulfur metabolism
Organism: Providencia rustigianii DSM 4541
7 reactions and 14 genes.
Reactions are grouped by the subsystem they have in other AGORA2 strains.

1. Adenosine phosphosulfate reductase (Menaquinol), EC 1.8.4.8
   Menaquinol 8 + Phosphoadenosine phosphosulfate -> 2 H+ + Menaquinone 8 + adenosine 3,5-bismonophosphate(4-) + Sulfite  (cytoplasm)
   Genes: 500637.6.peg.1542 or 500637.6.peg.6452

2. Sulfite reductase (ferredoxin), EC 1.8.7.1
   3 Oxidized ferredoxin + 3 H2O + Hydrogen sulfide <-> 3 Reduced ferredoxin + 2 H+ + Sulfite  (cytoplasm)
   Genes: 500637.6.peg.1540 or 500637.6.peg.1541 or 500637.6.peg.6453 or 500637.6.peg.6454

3. sulfite reductase (NADPH2), EC 1.8.2.2
   3 H2O + Hydrogen sulfide + 3 NADP+ <-> 5 H+ + 3 NADPH + Sulfite  (cytoplasm)
   Genes: (500637.6.peg.1540 and 500637.6.peg.1541) or (500637.6.peg.6453 and 500637.6.peg.6454)

4. Thiosulfate Sulfurtransferase, EC 2.8.1.1
   hydrogen cyanide + thiosulfate(2-) <-> H+ + Sulfite + thiocyanate  (cytoplasm)
   Genes: 500637.6.peg.1267 or 500637.6.peg.5091

5. Sulfate adenyltransferase, EC 2.7.7.4
   ATP + GTP + H2O + sulfate -> 5-adenylyl sulfate(2-) + GDP + phosphate + Diphosphate  (cytoplasm)
   Genes: (500637.6.peg.1545 and 500637.6.peg.1546) or (500637.6.peg.6448 and 500637.6.peg.6449)

6. AMP,sulfite:thioredoxin-disulfide oxidoreductase(adenosine-5-phosphosulfate-forming), EC 1.8.4.10
   H2O + Phosphoadenosine phosphosulfate + Reduced thioredoxin -> AMP + 2 H+ + phosphate + Sulfite + Oxidized thioredoxin  (cytoplasm)
   Genes: 500637.6.peg.1542 or 500637.6.peg.6452

7. Thioredoxin Reductase (NADPH), EC 1.6.4.5, 1.8.1.9
   H+ + NADPH + Oxidized thioredoxin -> NADP+ + Reduced thioredoxin  (cytoplasm)
   Genes: 500637.6.peg.3403 or 500637.6.peg.4355

Genes: 500637.6.peg.1542, 500637.6.peg.6452, 500637.6.peg.1540, 500637.6.peg.1541, 500637.6.peg.6453, 500637.6.peg.6454, 500637.6.peg.1545, 500637.6.peg.1546, 500637.6.peg.6448, 500637.6.peg.6449, 500637.6.peg.1267, 500637.6.peg.5091, 500637.6.peg.3403, 500637.6.peg.4355